AMP biosynthesis via salvage pathway in Nothoprocta pentlandii

Class: Purine metabolism. Proteins placed by automatic annotation (unreviewed entries).

Sub-pathway: AMP from adenosine
Step 1 of 1: adenosine kinase (EC 2.7.1.20). Genes: Adk (NOTPEN_R08709, A0A7K6ZNC1)
  adenosine + ATP = AMP + ADP + H(+) [RHEA:20824]
